Pathway: Epstein-Barr virus infection - Perognathus longimembris pacificus (Pacific pocket mouse)
KEGG pathway plop05169
Organism: Perognathus longimembris pacificus (Pacific pocket mouse) (Eukaryotes > Animals > Mammals > Rodents)
Genes are placed on KEGG's reference pathway by orthology. The organism may not use every step.
Class: Human Diseases > Infectious disease: viral

Interactions and regulation (reference wiring, genes placed by orthology)
Tlr2 activates Myd88/125345116 [MYD88].
Myd88/125345116 [MYD88] activates Irak4/Irak1.
Irak4/Irak1 activates Tab1/Tab2.
Nfkb1/Rela dissociates from Nfkbib/Nfkbia/Nfkbie.
Nfkb1/Rela induces expression of Tnf.
Fas activates Fadd.
Fadd activates Casp8.
Casp8 activates Casp3 and Bid.
Bid activates Bax/Bak1.
Bax/Bak1 indirectly activates 125340682 [CYC] group (125340682 [CYC], 125342686 [CYC], 125343758 [CYC], 125343937 [CYC], 125346485 [CYC], 125346688 [CYC], 125346809 [CYC], 125346839 [CYC], 125349968 [CYC], 125350033 [CYC], 125352267 [CYC], 125353077 [CYC], 125353474 [CYC], 125357681 [CYC], 125363102 [CYC], 125363274 [CYC], 125365590 [CYC], 125366846 [CYC]).
125340682 [CYC] group activates Apaf1.
Apaf1 activates Casp9.
Casp9 activates Casp3.
Eif2ak2 activates Fadd.
Rigi activates Mavs.
Mavs activates the complex of Traf6 + Map3k7 + Tab1/Tab2 and Traf3.
The complex of Traf6 + Map3k7 + Tab1/Tab2 activates Chuk/Ikbkb/Ikbkg by phosphorylation.
Chuk/Ikbkb/Ikbkg phosphorylates Nfkbib/Nfkbia/Nfkbie.
Traf3 activates the complex of Tbk1 + Ikbke.
The complex of Tbk1 + Ikbke activates Irf7 and Irf3 by phosphorylation.
Irf3 induces expression of 125352688 [IFNA] group (125352688 [IFNA], 125352696 [IFNA], 125352709 [IFNA], 125355685 [IFNA], 125355696 [IFNA], 125355728 [IFNA], 125355740 [IFNA], 125355751 [IFNA]) and Ifnb1.
Irf7 induces expression of 125352688 [IFNA] group and Ifnb1.
Ifnb1 group (Ifnb1, 125352688 [IFNA], 125352696 [IFNA], 125352709 [IFNA], 125355685 [IFNA], 125355696 [IFNA], 125355728 [IFNA], 125355740 [IFNA], 125355751 [IFNA]) activates Ifnar1/Ifnar2.
Ifnar1/Ifnar2 activates Jak1 and Tyk2.
Jak1 activates the complex of Stat1 + Stat2 + Irf9.
The complex of Stat1 + Stat2 + Irf9 induces expression of Eif2ak2, 125347736 [OAS], Irf7 and Isg15.
Tyk2 activates the complex of Stat1 + Stat2 + Irf9.
The complex of Tap1/Tap2 + Tapbp binds the complex of Pdia3 + Calr/125355673 [CALR].
The complex of Pdia3 + Calr/125355673 [CALR] binds 125352790 [MHC1] group (125352790 [MHC1], 125352791 [MHC1], 125352794 [MHC1], 125352795 [MHC1], 125352797 [MHC1]).
125352790 [MHC1] group binds B2m/125351089 [B2M].
The complex of Sin3a + Sap30/Sap30l + Cirsr + Ncor2 + Hdac1/Hdac2/125359756 [HDAC1_2] inhibits Rbpjl/Rbpj.
Rbpjl/Rbpj induces expression of Cr2, Hes1, Fcer2, Runx3 and Myc.
Usp7 activates Tp53.
Tp53 induces expression of Cdkn1a, Gadd45g/Gadd45b/Gadd45a, Bax, Bak1, Ddb2 and Polk.
Traf3/Traf5 indirectly activates Pik3cb group (Pik3cb, Pik3ca, Pik3cd, Pik3r2, Pik3r3, Pik3r1) and Map3k14.
Map3k14 activates Chuk by phosphorylation.
Chuk activates Relb/Nfkb2 by phosphorylation.
Relb/Nfkb2 induces expression of Fcer2, Entpd3/Entpd1/Entpd8, Cd40, Cd44, Itgal, Icam1, Vim, Tnfaip3 and Bcl2.
Pik3cb group activates Phosphatidylinositol-3,4,5-trisphosphate.
Phosphatidylinositol-3,4,5-trisphosphate activates Akt2 group (Akt2, Akt3, Akt1, 125363440 [AKT]).
Nfkb1/Rela induces expression of Fcer2, Entpd3/Entpd1/Entpd8, Cd40, Cd44, Itgal, Icam1, Vim, Tnfaip3 and Bcl2.
Mdm2 inhibits Tp53 by ubiquitination.
Tradd indirectly activates Map3k14.
Tradd activates the complex of Traf6 + Tab1/Tab2 + Map3k7 and the complex of Traf2 + Ripk1.
The complex of Traf2 + Ripk1 activates Map2k3/Map2k6.
Map2k3/Map2k6 activates Mapk13 group (Mapk13, Mapk14, Mapk11, Mapk12) by phosphorylation.
Mapk13 group activates Jun by phosphorylation.
Jun induces expression of Fcer2, Entpd3/Entpd1/Entpd8, Cd40, Cd44, Itgal, Icam1, Vim, Tnfaip3 and Bcl2.
Map3k7 activates Chuk/Ikbkb/Ikbkg and Map2k4/Map2k7 by phosphorylation.
Map2k4/Map2k7 activates Mapk9/Mapk8/Mapk10 by phosphorylation.
Mapk9/Mapk8/Mapk10 activates Jun by phosphorylation.
Nedd4 inhibits Lyn and Syk by ubiquitination.
Syk activates Pik3cb group.
Pik3cb group activates Rac1/125343037 [RAC1].
Lyn activates Pik3cb group.
Jak3 activates the complex of Stat1 + Stat3.
Skp2 inhibits Cdkn1b by ubiquitination.
Cdkn1b inhibits the complex of Cdk4/Cdk6 + Ccnd1/Ccnd3 and the complex of Cdk2 + Ccna2 group (Ccna2, Ccna1, Ccne1, Ccne2, 125339709 [CCNA]).
The complex of Cdk2 + Ccna2 group phosphorylates Rb1.
Rb1 dissociates from E2f1/E2f2/E2f3.
The complex of Cdk4/Cdk6 + Ccnd1/Ccnd3 phosphorylates Rb1.
Cdkn1a inhibits the complex of Cdk4/Cdk6 + Ccnd1/Ccnd3 and the complex of Cdk2 + Ccna2 group.
Skp2 activates Rb1 by ubiquitination.
Lyn activates the complex of Btk + Blnk.
Lyn indirectly activates Lyn.
The complex of Btk + Blnk activates Plcg2.
Plcg2 activates D-myo-Inositol 1,4,5-trisphosphate.
Syk activates the complex of Btk + Blnk.
Syk indirectly activates Syk.

Genes
Pik3cb (125342393): phosphatidylinositol 4,5-bisphosphate 3-kinase catalytic subunit beta isoform [K00922; EC 2.7.1.153]
Pik3ca (125351954): phosphatidylinositol 4,5-bisphosphate 3-kinase catalytic subunit alpha isoform [K00922; EC 2.7.1.153]
Pik3cd (125354550): LOW QUALITY PROTEIN: phosphatidylinositol 4,5-bisphosphate 3-kinase catalytic subunit delta isoform [K00922; EC 2.7.1.153]
Entpd3 (125342529): ectonucleoside triphosphate diphosphohydrolase 3 [K01510; EC 3.6.1.5]
Entpd1 (125346223): ectonucleoside triphosphate diphosphohydrolase 1 isoform X1 [K01510; EC 3.6.1.5]
Entpd8 (125351836): ectonucleoside triphosphate diphosphohydrolase 8 isoform X1 [K01510; EC 3.6.1.5]
Apaf1 (125359761): apoptotic protease-activating factor 1 isoform X1 [K02084]
Cdk4 (125362060): cyclin-dependent kinase 4 [K02089; EC 2.7.11.22]
Cdk6 (125347003): cyclin-dependent kinase 6 [K02091; EC 2.7.11.22]
Bax (125338870): apoptosis regulator BAX [K02159]
Bcl2 (125363906): apoptosis regulator Bcl-2 isoform X1 [K02161]
Casp3 (125339355): caspase-3 isoform X1 [K02187; EC 3.4.22.56]
Cdk2 (125363256): cyclin-dependent kinase 2 isoform X1 [K02206; EC 2.7.11.22]
Fadd (125361339): FAS-associated death domain protein [K02373]
Nfkb1 (125341680): nuclear factor NF-kappa-B p105 subunit isoform X1 [K02580]
Nfkbib (125338829): NF-kappa-B inhibitor beta [K02581]
Pik3r2 (125348916): phosphatidylinositol 3-kinase regulatory subunit beta [K02649]
Pik3r3 (125355095): phosphatidylinositol 3-kinase regulatory subunit gamma [K02649]
Pik3r1 (125367817): phosphatidylinositol 3-kinase regulatory subunit alpha isoform X1 [K02649]
Ripk1 (125353067): receptor-interacting serine/threonine-protein kinase 1 isoform X1 [K02861; EC 2.7.11.1]
Psmd2 (125352061): 26S proteasome regulatory subunit N1 [K03028]
Psmd4 (125359079): 26S proteasome regulatory subunit N10 [K03029]
Psmd14 (125350622): 26S proteasome non-ATPase regulatory subunit 14 [K03030]
Psmd8 (125338627): 26S proteasome regulatory subunit N12 [K03031]
Psmd1 (125350209): 26S proteasome regulatory subunit N2 [K03032]
Psmd3 (125365656): 26S proteasome regulatory subunit N3 [K03033]
Psmd12 (125366341): 26S proteasome regulatory subunit N5 [K03035]
Psmd11 (125366087): 26S proteasome regulatory subunit N6 [K03036]
Psmd6 (125358709): 26S proteasome regulatory subunit N7 [K03037]
Psmd7 (125358229): 26S proteasome regulatory subunit N8 [K03038]
Psmd13 (125362241): 26S proteasome regulatory subunit N9 [K03039]
Psmc2 (125346925): 26S proteasome regulatory subunit T1 [K03061]
125347281: 26S proteasome regulatory subunit T1 [K03061]
Psmc1 (125362974): 26S proteasome regulatory subunit 4 [K03062]
Psmc4 (125339016): 26S proteasome regulatory subunit T3 [K03063]
125359367: 26S proteasome regulatory subunit T4 [K03064]
Psmc6 (125363669): 26S proteasome regulatory subunit T4 [K03064]
Psmc3 (125361913): 26S proteasome regulatory subunit T5 [K03065]
Psmc5 (125365126): 26S proteasome regulatory subunit T6 [K03066]
Tnf (125352808): tumor necrosis factor [K03156]
Cd40 (125353853): tumor necrosis factor receptor superfamily member 5 [K03160]
Tradd (125358313): tumor necrosis factor receptor type 1-associated DEATH domain protein [K03171]
Traf2 (125351527): TNF receptor-associated factor 2 [K03173; EC 2.3.2.27]
Traf3 (125363299): TNF receptor-associated factor 3 [K03174]
Traf6 (125361532): TNF receptor-associated factor 6 [K03175; EC 2.3.2.27]
Polk (125367608): DNA polymerase kappa [K03511; EC 2.7.7.7]
Skp2 (125367687): S-phase kinase-associated protein 2 isoform X1 [K03875]
Cr2 (125360217): complement receptor type 2 [K04012]
Myc (125360808): myc proto-oncogene protein [K04377]
Fas (125346313): tumor necrosis factor receptor superfamily member 6 [K04390]
125343037: LOW QUALITY PROTEIN: ras-related C3 botulinum toxin substrate 1-like [K04392]
Rac1 (125366701): ras-related C3 botulinum toxin substrate 1 isoform X1 [K04392]
Casp8 (125350403): caspase-8 [K04398; EC 3.4.22.61]
Casp9 (125354603): caspase-9 [K04399; EC 3.4.22.62]
Gadd45g (125346769): growth arrest and DNA damage-inducible protein GADD45 gamma [K04402]
Gadd45b (125348658): growth arrest and DNA damage-inducible protein GADD45 beta [K04402]
Gadd45a (125355283): growth arrest and DNA damage-inducible protein GADD45 alpha [K04402]
Tab1 (125358195): TGF-beta-activated kinase 1 and MAP3K7-binding protein 1 [K04403]
Tab2 (125357392): TGF-beta-activated kinase 1 and MAP3K7-binding protein 2 [K04404]
Map3k7 (125357128): mitogen-activated protein kinase kinase kinase 7 isoform X1 [K04427; EC 2.7.11.25]
Map2k4 (125366471): dual specificity mitogen-activated protein kinase kinase 4 isoform X1 [K04430; EC 2.7.12.2]
Map2k7 (125348683): dual specificity mitogen-activated protein kinase kinase 7 isoform X1 [K04431; EC 2.7.12.2]
Map2k3 (125366093): dual specificity mitogen-activated protein kinase kinase 3 [K04432; EC 2.7.12.2]
Map2k6 (125365364): dual specificity mitogen-activated protein kinase kinase 6 isoform X1 [K04433; EC 2.7.12.2]
Mapk9 (125341845): mitogen-activated protein kinase 9 isoform X1 [K04440; EC 2.7.11.24]
Mapk8 (125346549): mitogen-activated protein kinase 8 isoform X1 [K04440; EC 2.7.11.24]
Mapk10 (125364712): mitogen-activated protein kinase 10 isoform X1 [K04440; EC 2.7.11.24]
Mapk13 (125352181): mitogen-activated protein kinase 13 [K04441; EC 2.7.11.24]
Mapk14 (125352654): mitogen-activated protein kinase 14 isoform X1 [K04441; EC 2.7.11.24]
Mapk11 (125356681): LOW QUALITY PROTEIN: mitogen-activated protein kinase 11 [K04441; EC 2.7.11.24]
Mapk12 (125357039): mitogen-activated protein kinase 12 isoform X1 [K04441; EC 2.7.11.24]
Jun (125355221): transcription factor Jun [K04448]
Tp53 (125365886): cellular tumor antigen p53 [K04451]
Akt2 (125338979): RAC-beta serine/threonine-protein kinase [K04456; EC 2.7.11.1]
Akt3 (125359645): RAC-gamma serine/threonine-protein kinase isoform X1 [K04456; EC 2.7.11.1]
125363440: RAC serine/threonine-protein kinase [K04456; EC 2.7.11.1]
Akt1 (125363452): RAC-alpha serine/threonine-protein kinase [K04456; EC 2.7.11.1]
Map3k14 (125365518): mitogen-activated protein kinase kinase kinase 14 [K04466; EC 2.7.11.25]
Chuk (125346167): inhibitor of nuclear factor kappa-B kinase subunit alpha isoform X1 [K04467; EC 2.7.11.10]
Nfkb2 (125346119): nuclear factor NF-kappa-B p100 subunit isoform X1 [K04469]
Ccnd1 (125362637): G1/S-specific cyclin-D1 [K04503]
Stat3 (125366353): signal transducer and activator of transcription 3 isoform X1 [K04692]
Irf9 (125363490): interferon regulatory factor 9 [K04693]
Bid (125342721): BH3-interacting domain death agonist [K04726]
Myd88 (125342411): myeloid differentiation primary response protein MyD88 [K04729]
125345116: myeloid differentiation primary response protein MyD88 [K04729]
Irak1 (125343817): interleukin-1 receptor-associated kinase 1 [K04730; EC 2.7.11.1]
Irak4 (125365792): interleukin-1 receptor-associated kinase 4 [K04733; EC 2.7.11.1]
Nfkbia (125363243): NF-kappa-B inhibitor alpha [K04734]
Rela (125361933): transcription factor p65 isoform X1 [K04735]
Ifnar1 (125351500): interferon alpha/beta receptor 1 [K05130]
Ifnar2 (125351502): interferon alpha/beta receptor 2 [K05131]
Tbk1 (125361735): TANK-binding kinase 1 [K05410; EC 2.7.11.10]
Irf3 (125338811): interferon regulatory factor 3 [K05411]
125352688: interferon alpha [K05414]
125352696: interferon alpha [K05414]
125352709: interferon alpha [K05414]
125355685: interferon alpha [K05414]
125355696: interferon alpha [K05414]
125355728: interferon alpha [K05414]
125355740: interferon alpha [K05414]
125355751: interferon alpha [K05414]
Ifnb1 (125352673): interferon beta [K05415]
Tap1 (125353513): ATP-binding cassette, subfamily B (MDR/TAP), member 2 [K05653; EC 7.4.2.14]
Tap2 (125352721): ATP-binding cassette, subfamily B (MDR/TAP), member 3 [K05654; EC 7.4.2.14]
Itgal (125341191): integrin alpha-L [K05718]
Lyn (125360983): tyrosine-protein kinase Lyn isoform X1 [K05854; EC 2.7.10.2]
Syk (125346974): tyrosine-protein kinase SYK isoform X1 [K05855; EC 2.7.10.2]
Plcg2 (125357867): LOW QUALITY PROTEIN: 1-phosphatidylinositol 4,5-bisphosphate phosphodiesterase gamma-2 [K05859; EC 3.1.4.11]
Nfkbie (125352535): NF-kappa-B inhibitor epsilon [K05872]
Rbpjl (125352392): LOW QUALITY PROTEIN: recombining binding protein suppressor of hairless-like protein [K06053]
Rbpj (125365055): recombining binding protein suppressor of hairless isoform X1 [K06053]
Hes1 (125351861): transcription factor HES-1 [K06054]
125344014: LOW QUALITY PROTEIN: SNW domain-containing protein 1-like [K06063]
125344023: SNW domain-containing protein 1-like [K06063]
125344068: SNW domain-containing protein 1-like [K06063]
125344079: SNW domain-containing protein 1-like [K06063]
125344089: SNW domain-containing protein 1-like [K06063]
125344096: LOW QUALITY PROTEIN: SNW domain-containing protein 1-like [K06063]
125344107: SNW domain-containing protein 1-like [K06063]
125345324: SNW domain-containing protein 1-like [K06063]
125345327: SNW domain-containing protein 1-like [K06063]
Snw1 (125362935): SNW domain-containing protein 1 [K06063]
Ncor2 (125349210): LOW QUALITY PROTEIN: nuclear receptor corepressor 2 [K06065]
Cirsr (125350544): CBF1 interacting corepressor [K06066]
Hdac1 (125354859): histone deacetylase 1 [K06067; EC 3.5.1.98]
Hdac2 (125357200): histone deacetylase 2 isoform X1 [K06067; EC 3.5.1.98]
125359756: LOW QUALITY PROTEIN: histone deacetylase 2-like [K06067; EC 3.5.1.98]
Cd44 (125361369): CD44 antigen isoform X1 [K06256]
125349618: T-cell surface glycoprotein CD3 delta chain [K06450]
125347803: T-cell surface glycoprotein CD3 epsilon chain [K06451]
125347804: T-cell surface glycoprotein CD3 gamma chain [K06452]
Cd247 (125359714): T-cell surface glycoprotein CD3 zeta chain isoform X1 [K06453]
Cd19 (125340339): B-lymphocyte antigen CD19 isoform X1 [K06465]
Fcer2 (125347941): low affinity immunoglobulin epsilon Fc receptor [K06468]
Icam1 (125348743): intercellular adhesion molecule 1 [K06490]
Rb1 (125348277): retinoblastoma-associated protein isoform X1 [K06618]
E2f3 (125352980): transcription factor E2F3 isoform X1 [K06620]
Cdkn1b (125342836): cyclin-dependent kinase inhibitor 1B [K06624]
Cdkn1a (125352645): cyclin-dependent kinase inhibitor 1 [K06625]
Ccne1 (125338744): G1/S-specific cyclin-E1 [K06626]
Ccne2 (125360962): G1/S-specific cyclin-E2 [K06626]
125339709: LOW QUALITY PROTEIN: cyclin-A2-like [K06627]
Ccna2 (125341412): cyclin-A2 [K06627]
Ccna1 (125347890): cyclin-A1 [K06627]
Mdm2 (125361439): E3 ubiquitin-protein ligase Mdm2 [K06643; EC 2.3.2.27]
Adrm1 (125353941): 26S proteasome regulatory subunit N13 [K06691]
125352790: class I histocompatibility antigen, Gogo-B*0101 alpha chain-like [K06751]
125352791: saoe class I histocompatibility antigen, A alpha chain-like isoform X1 [K06751]
125352794: saoe class I histocompatibility antigen, A alpha chain-like isoform X1 [K06751]
125352795: class I histocompatibility antigen, Gogo-B*0102 alpha chain-like [K06751]
125352797: HLA class I histocompatibility antigen, B alpha chain-like [K06751]
125352188: HLA class II histocompatibility antigen, DM alpha chain [K06752]
125352379: HLA class II histocompatibility antigen, DR beta 4 chain-like [K06752]
125352715: HLA class II histocompatibility antigen, DP beta 1 chain [K06752]
125352717: HLA class II histocompatibility antigen, DP alpha 1 chain isoform X1 [K06752]
125352718: HLA class II histocompatibility antigen, DO alpha chain [K06752]
125352720: HLA class II histocompatibility antigen, DM beta chain [K06752]
125352723: HLA class II histocompatibility antigen, DO beta chain-like isoform X1 [K06752]
125352725: HLA class II histocompatibility antigen, DR beta 3 chain-like isoform X1 [K06752]
125352726: HLA class II histocompatibility antigen, DR beta 4 chain-like isoform X1 [K06752]
125352727: HLA class II histocompatibility antigen, DR beta 4 chain-like [K06752]
125352728: HLA class II histocompatibility antigen, DR beta 5 chain-like [K06752]
125352729: HLA class II histocompatibility antigen, DR beta 5 chain-like [K06752]
125352734: mamu class II histocompatibility antigen, DR alpha chain [K06752]
125353511: LOW QUALITY PROTEIN: HLA class II histocompatibility antigen, DP beta 1 chain-like [K06752]
Ikbkb (125339226): inhibitor of nuclear factor kappa-B kinase subunit beta [K07209; EC 2.7.11.10]
Ikbkg (125343265): NF-kappa-B essential modulator isoform X1 [K07210]
Ikbke (125359552): inhibitor of nuclear factor kappa-B kinase subunit epsilon [K07211; EC 2.7.11.10]
Btk (125343604): tyrosine-protein kinase BTK [K07370; EC 2.7.10.2]
Blnk (125346216): B-cell linker protein [K07371]
Vim (125366861): vimentin [K07606]
B2m (125340587): beta-2-microglobulin [K08055]
125351089: beta-2-microglobulin-like [K08055]
Pdia3 (125340606): protein disulfide-isomerase A3 [K08056; EC 5.3.4.1]
Calr (125348828): calreticulin [K08057]
125355673: calreticulin-like [K08057]
Tapbp (125352703): TAP binding protein (tapasin) [K08058]
125340682: cytochrome c [K08738]
125342686: cytochrome c [K08738]
125343758: cytochrome c [K08738]
125343937: cytochrome c [K08738]
125346485: cytochrome c [K08738]
125346688: cytochrome c [K08738]
125346809: cytochrome c [K08738]
125346839: cytochrome c [K08738]
125349968: cytochrome c [K08738]
125350033: cytochrome c [K08738]
125352267: cytochrome c [K08738]
125353077: cytochrome c [K08738]
125353474: cytochrome c [K08738]
125357681: cytochrome c [K08738]
125363102: cytochrome c [K08738]
125363274: cytochrome c [K08738]
125365590: cytochrome c [K08738]
125366846: cytochrome c [K08738]
Relb (125368265): transcription factor RelB [K09253]
Runx3 (125354735): runt-related transcription factor 3 [K09279]
E2f2 (125354710): transcription factor E2F2 [K09389]
Irf7 (125361218): interferon regulatory factor 7 isoform X1 [K09447]
Traf5 (125359340): TNF receptor-associated factor 5 isoform X1 [K09849]
Ddb2 (125362234): DNA damage-binding protein 2 isoform X1 [K10140]
Ccnd3 (125352590): G1/S-specific cyclin-D3 isoform X1 [K10152]
Tlr2 (125341577): toll-like receptor 2 [K10159]
Nedd4 (125340517): E3 ubiquitin-protein ligase NEDD4 isoform X1 [K10591; EC 2.3.2.26]
Sem1 (125347028): 26 proteasome complex subunit DSS1 [K10881]
125360978: 26 proteasome complex subunit DSS1 [K10881]
Jak1 (125355256): tyrosine-protein kinase JAK1 [K11217; EC 2.7.10.2]
Jak3 (125348908): tyrosine-protein kinase JAK3 isoform X1 [K11218; EC 2.7.10.2]
Tyk2 (125348719): non-receptor tyrosine-protein kinase TYK2 isoform X1 [K11219; EC 2.7.10.2]
Stat1 (125350458): signal transducer and activator of transcription 1-alpha/beta [K11220]
Stat2 (125362786): signal transducer and activator of transcription 2 isoform X1 [K11221]
Sin3a (125368400): LOW QUALITY PROTEIN: paired amphipathic helix protein Sin3a [K11644]
Usp7 (125340325): ubiquitin carboxyl-terminal hydrolase 7 isoform X1 [K11838; EC 3.4.19.12]
Tnfaip3 (125357333): tumor necrosis factor alpha-induced protein 3 [K11859; EC 3.4.19.12]
Isg15 (125354204): ubiquitin-like protein ISG15 [K12159]
Rigi (125362109): antiviral innate immune response receptor RIG-I isoform X1 [K12646; EC 5.6.2.6]
Mavs (125353299): mitochondrial antiviral-signaling protein [K12648]
Bak1 (125352692): bcl-2 homologous antagonist/killer [K14021]
125347736: 2'-5'-oligoadenylate synthetase [K14216; EC 2.7.7.84]
Eif2ak2 (125356561): interferon-induced, double-stranded RNA-activated protein kinase [K16195; EC 2.7.11.1]
Bcl2l11 (125356068): bcl-2-like protein 11 isoform X1 [K16341]
E2f1 (125352360): transcription factor E2F1 [K17454]
Sap30 (125339635): histone deacetylase complex subunit SAP30 [K19202]
Sap30l (125342191): histone deacetylase complex subunit SAP30L [K19202]
